Glycolysis / Gluconeogenesis in unclassified Parabacteroides (metagenomic species pangenome msp_0694)
Subsystem of Gut microbiome atlas model msp_0694, a genome-scale metabolic model of unclassified Parabacteroides (metagenomic species pangenome msp_0694). It holds 16 reactions.
The model file names no subsystems; reactions are grouped by the subsystem or pathway that their identifiers have in BiGG, VMH, KEGG or MetaCyc, so a group may be only a fragment of its pathway.

- ATP + CoA + Acetate + H+ -> PPi + AMP + Acetyl-CoA in the cytosol. Acetate:CoA ligase (AMP-forming) (EC 6.2.1.1), no gene assigned.
- ATP + Oxaloacetate + H+ -> ADP + CO2 + Phosphoenolpyruvate in the cytosol. ATP:oxaloacetate carboxy-lyase (transphosphorylating) (EC 4.1.1.49), no gene assigned.
- ADP + Phosphoenolpyruvate -> ATP + Pyruvate in the cytosol. ATP:pyruvate O2-phosphotransferase (EC 2.7.1.40), no gene assigned.
- Pyruvate + TPP + H+ -> CO2 + 2-Hydroxyethyl-ThPP in the cytosol. pyruvate:thiamin diphosphate acetaldehydetransferase (EC 1.2.4.1, 2.2.1.6, 4.1.1.1), no gene assigned.
- NADH + Pyruvate + H+ -> NAD + L-Lactate in the cytosol. (S)-Lactate:NAD+ oxidoreductase (EC 1.1.1.27), no gene assigned.
- CoA + Pyruvate + 2 Oxidizedferredoxin -> CO2 + Acetyl-CoA + 2 H+ + 2 Reducedferredoxin in the cytosol. pyruvate:ferredoxin 2-oxidoreductase (CoA-acetylating) (EC 1.2.7.1), no gene assigned.
- 2-Phospho-D-glycerate <-> H2O + Phosphoenolpyruvate in the cytosol. 2-Phospho-D-glycerate hydro-lyase (EC 4.2.1.11), no gene assigned.
- NAD + Ethanol <-> NADH + H+ + Acetaldehyde in the cytosol. Ethanol:NAD+ oxidoreductase (EC 1.1.1.1, 1.1.1.71), no gene assigned.
- Glucose-1-phosphate <-> D-glucose-6-phosphate in the cytosol. alpha-D-Glucose 1-phosphate 1,6-phosphomutase (EC 5.4.2.2, 5.4.2.5), no gene assigned.
- D-glucose-6-phosphate <-> beta-D-Glucose 6-phosphate in the cytosol. alpha-D-Glucose 6-phosphate ketol-isomerase (EC 5.1.3.15, 5.3.1.9), no gene assigned.
- beta-D-Glucose 6-phosphate <-> D-fructose-6-phosphate in the cytosol. beta-D-Glucose 6-phosphate ketol-isomerase (EC 5.3.1.9), no gene assigned.
- Glyceraldehyde3-phosphate <-> Glycerone-phosphate in the cytosol. D-Glyceraldehyde-3-phosphate ketol-isomerase (EC 5.3.1.1), no gene assigned.
- ADP + 1,3-Bisphospho-D-glycerate -> ATP + H+ + 3-Phosphoglycerate in the cytosol. ATP:3-phospho-D-glycerate 1-phosphotransferase (EC 2.7.2.3), no gene assigned.
- 2-Phospho-D-glycerate <-> 3-Phosphoglycerate in the cytosol. 2-Phospho-D-glycerate 2,3-phosphomutase (EC 5.4.2.1, 5.4.2.4), no gene assigned.
- D-Glucose <-> beta-D-Glucose in the cytosol. alpha-D-Glucose 1-epimerase (EC 5.1.3.3), no gene assigned.
- ATP + beta-D-Glucose -> ADP + beta-D-Glucose 6-phosphate in the cytosol. ATP:D-glucose 6-phosphotransferase (EC 2.7.1.1, 2.7.1.2), no gene assigned.